MapMan bin: DNA damage response > mismatch repair (MMR) > MLH1-PMS1 heterodimer > component MLH1
Species: Sequoiadendron giganteum
Database: MapMan bin assignment (PLAZA 5.0)
Identifier: 14.7.2.1
Parent bin: DNA damage response > mismatch repair (MMR) > MLH1-PMS1 heterodimer

Genes assigned to this bin (1):
- SEGI_07557
